Fatty Acid Metabolism in Corynebacterium simulans PES1
Subsystem of EMBL GEMs Corynebacterium simulans PES1, a genome-scale metabolic model of Corynebacterium simulans PES1. It holds 5 reactions.
The model file names no subsystems; reactions are grouped by the subsystem or pathway that their identifiers have in BiGG, VMH, KEGG or MetaCyc, so a group may be only a fragment of its pathway.

reaction | equation | compartment | EC | gene rule | PMID
FAO10 | ATP + 9 CoA + 7 FAD + 8 H2O + 8 NAD+ + Octadecenoate (n-C18:1) → 9 Acetyl-CoA + AMP + 7 FADH2 + 8 H+ + 8 NADH + Diphosphate | cytosol | - | - | -
FAO11 | ATP + 8 CoA + 6 FAD + 7 H2O + Hexadecenoate (n-C16:1) + 7 NAD+ → 8 Acetyl-CoA + AMP + 6 FADH2 + 7 H+ + 7 NADH + Diphosphate | cytosol | - | - | -
FAS120: Fatty acid synthase  n C120 | Decanoate (n-C10:0) + 3 H+ + Malonyl-CoA + 2 NADPH → CO2 + CoA + Dodecanoate (n-C12:0) + H2O + 2 NADP+ | cytosol | 2.3.1.85 | - | -
FAS140: Fatty acid synthase  n C140 | Dodecanoate (n-C12:0) + 3 H+ + Malonyl-CoA + 2 NADPH → CO2 + CoA + H2O + 2 NADP+ + Tetradecanoate (n-C14:0) | cytosol | 2.3.1.85 | - | -
FAS180: Fatty acid synthase  n C180 | 3 H+ + Hexadecanoate (n-C16:0) + Malonyl-CoA + 2 NADPH → CO2 + CoA + H2O + 2 NADP+ + Octadecanoate (n-C18:0) | cytosol | 2.3.1.85 | - | -